Regulon: F511_28371 targets
Species: Dorcoceras hygrometricum
Database: PlantRegMap
Method: promoter motif matches that lie in conserved elements or pass the FunTFBS conservation filter

Targets with a functional binding site (FunTFBS) (20):
F511_20469 F511_09478 F511_42944 F511_40352 F511_31131 F511_28016 F511_09807 F511_41464 F511_14900 F511_36698 F511_33278 F511_14702 F511_19412 F511_20418 F511_01420 F511_13107 F511_19966 F511_10550 F511_10747 F511_17085

Targets with a motif in a conserved element (240):
F511_02907, F511_40522, F511_30498, F511_42069, F511_16530, F511_26082, F511_23744, F511_00200, F511_07374, F511_22527, F511_13932, F511_10493, F511_05909, F511_13476, F511_20060, F511_19291, F511_09262, F511_14100, F511_24188, F511_29050, F511_18280, F511_23288, F511_06951, F511_30867, F511_26935,
F511_28280, F511_30901, F511_35669, F511_31695, F511_24812, F511_06774, F511_22133, F511_40700, F511_11254, F511_30500, F511_27855, F511_36720, F511_16438, F511_21805, F511_23214, F511_11124, F511_01661, F511_38120, F511_32698, F511_31469, F511_28104, F511_15429, F511_35262, F511_17174, F511_04460,
F511_16169, F511_38421, F511_24230, F511_34573, F511_36378, F511_39374, F511_33012, F511_26145, F511_20896, F511_25598, F511_21958, F511_01759, F511_09248, F511_36449, F511_15608, F511_39660, F511_26748, F511_31907, F511_41541, F511_05200, F511_20414, F511_34846, F511_03493, F511_39260, F511_18218,
F511_22993, F511_30833, F511_26750, F511_14077, F511_25644, F511_12588, F511_00878, F511_39884, F511_10810, F511_34212, F511_16904, F511_42336, F511_35649, F511_35317, F511_35868, F511_10557, F511_40880, F511_32798, F511_15329, F511_34915, F511_42345, F511_32926, F511_09933, F511_29392, F511_27042,
F511_24588, F511_30496, F511_18309, F511_00506, F511_04326, F511_42613, F511_24240, F511_15462, F511_37120, F511_06186, F511_18086, F511_09663, F511_25677, F511_27445, F511_35971, F511_31860, F511_08307, F511_41614, F511_36372, F511_06194, F511_13964, F511_16492, F511_13575, F511_27996, F511_39668,
F511_03918, F511_04539, F511_08720, F511_39860, F511_06856, F511_24508, F511_32716, F511_02987, F511_14397, F511_29345, F511_19659, F511_24102, F511_26744, F511_19717, F511_05874, F511_42056, F511_23582, F511_27212, F511_05122, F511_20002, F511_04012, F511_05396, F511_31478, F511_36415, F511_27031,
F511_26895, F511_26463, F511_40512, F511_05306, F511_33310, F511_39566, F511_05795, F511_25893, F511_24332, F511_42490, F511_24141, F511_25734, F511_24848, F511_37268, F511_09434, F511_38722, F511_24149, F511_28552, F511_14146, F511_00763, F511_28818, F511_03148, F511_05827, F511_30827, F511_16559,
F511_25444, F511_34145, F511_04788, F511_31884, F511_24807, F511_27758, F511_41641, F511_14378, F511_16611, F511_27420, F511_26261, F511_29764, F511_05878, F511_41979, F511_17846, F511_12583, F511_14582, F511_17261, F511_15146, F511_35551, F511_30737, F511_28109, F511_20312, F511_26350, F511_10175,
F511_39971, F511_08862, F511_38863, F511_10044, F511_28351, F511_39504, F511_30655, F511_39091, F511_04374, F511_10508, F511_27334, F511_23554, F511_32141, F511_22247, F511_31029, F511_20749, F511_24902, F511_23107, F511_42178, F511_32215, F511_20773, F511_30034, F511_10841, F511_32276, F511_33424,
F511_32718, F511_21118, F511_32131, F511_06474, F511_22147, F511_36876, F511_11664, F511_29174, F511_41278, F511_40121, F511_39996, F511_23085, F511_38020, F511_14106, F511_05060
